Organism: Haloferax volcanii DS2. Proteins placed by automatic annotation (unreviewed entries).

Sub-pathway: L-alanine and anthranilate from L-kynurenine
Step 1 of 1: kynureninase (EC 3.7.1.3). Genes: kynU (HVO_2503, D4GTS2)
  3-hydroxy-L-kynurenine + H2O = 3-hydroxyanthranilate + L-alanine + H(+) [RHEA:25143]
  L-kynurenine + H2O = anthranilate + L-alanine + H(+) [RHEA:16813]

Pathway: L-kynurenine degradation (amino-acid degradation) in Haloferax volcanii DS2.
